Transport, Outer Membrane Porin in Weissella bombi R 53094
Subsystem of EMBL GEMs Weissella bombi R 53094, a genome-scale metabolic model of Weissella bombi R 53094. It holds 37 reactions and 2 genes.
The model file names no subsystems; reactions are grouped by the subsystem or pathway that their identifiers have in BiGG, VMH, KEGG or MetaCyc, so a group may be only a fragment of its pathway.

reaction | equation | compartment | EC | gene rule | PMID
23cAMP transport via diffusion (extracellular to periplasm) | 2',3'-Cyclic AMP [extracellular space] <-> 2',3'-Cyclic AMP [periplasm] | several | - | - | -
23cCMP transport via diffusion (extracellular to periplasm) | 2',3'-Cyclic CMP [extracellular space] <-> 2',3'-Cyclic CMP [periplasm] | several | - | - | -
23cUMP transport via diffusion (extracellular to periplasm) | 2',3'-Cyclic UMP [extracellular space] <-> 2',3'-Cyclic UMP [periplasm] | several | - | - | -
N-acetylmuramate transport via diffusion (extracellular to periplasm) | N-Acetylmuramate [extracellular space] -> N-Acetylmuramate [periplasm] | several | - | - | -
Adenine transport via diffusion (extracellular to periplasm) | Adenine [extracellular space] <-> Adenine [periplasm] | several | - | - | -
Aminoimidazole riboside transport via diffusion extracellular to periplasm | Aminoimidazole-riboside [extracellular space] <-> Aminoimidazole-riboside [periplasm] | several | - | - | -
L-alanine transport via diffusion (extracellular to periplasm) | L-Alanine [extracellular space] <-> L-Alanine [periplasm] | several | - | - | -
Beta-alanine transport via diffusion (extracellular to periplasm) | Beta-Alanine [extracellular space] <-> Beta-Alanine [periplasm] | several | - | - | -
Calcium (Ca+2) transport via diffusion (extracellular to periplasm) | Calcium [extracellular space] <-> Calcium [periplasm] | several | 3.6.3.8 | - | -
Chloride (Cl-1) transport via diffusion (extracellular to periplasm) | Chloride [extracellular space] <-> Chloride [periplasm] | several | - | - | -
L-carnitine transport via diffusion (extracellular to periplasm) | L-Carnitine [extracellular space] <-> L-Carnitine [periplasm] | several | - | - | -
L-cysteine transport via diffusion (extracellular to periplasm) | L-Cysteine [extracellular space] <-> L-Cysteine [periplasm] | several | - | - | -
D-Alanine transport via diffusion (extracellular to periplasm) | D-Alanine [extracellular space] <-> D-Alanine [periplasm] | several | - | - | -
D-arabinose transport via diffusion (extracellular to periplasm) | D Arabinose [extracellular space] <-> D Arabinose [periplasm] | several | - | WP_092463485.1 | -
2-dehydro-3-deoxy-D-gluconate transport via diffusion (extracellular to periplasm) | 2-Dehydro-3-deoxy-D-gluconate [extracellular space] <-> 2-Dehydro-3-deoxy-D-gluconate [periplasm] | several | - | - | -
D-serine transport via diffusion (extracellular to periplasm) | D-Serine [extracellular space] <-> D-Serine [periplasm] | several | - | - | -
Ethanol transport via diffusion (extracellular to periplasm) | Ethanol [extracellular space] <-> Ethanol [periplasm] | several | - | - | -
Iron (II) transport via diffusion (extracellular to periplasm) | Fe2+ [extracellular space] <-> Fe2+ [periplasm] | several | - | - | -
Fructoselysine transporter via diffusion (extracellular) | Fructoselysine [extracellular space] <-> Fructoselysine [periplasm] | several | - | - | -
D-galacturonate transport via diffusion (extracellular to periplasm) | D-Galacturonate [extracellular space] <-> D-Galacturonate [periplasm] | several | - | - | -
D-glucuronat transport via diffusion (extracellular to periplasm) | D-Glucuronate [extracellular space] <-> D-Glucuronate [periplasm] | several | - | - | -
Glycine transport via diffusion (extracellular to periplasm) | Glycine [extracellular space] <-> Glycine [periplasm] | several | - | - | -
H2O transport via diffusion (extracellular to periplasm) | H2O [extracellular space] <-> H2O [periplasm] | several | - | none (spontaneous) | -
3-hydroxycinnamic acid transport via diffusion (extracellular to periplasm) | 3-hydroxycinnamic acid [extracellular space] <-> 3-hydroxycinnamic acid [periplasm] | several | - | - | -
L-lysine transport via diffusion (extracellular to periplasm) | L-Lysine [extracellular space] <-> L-Lysine [periplasm] | several | - | - | -
Melibiose transport via diffusion (extracellular to periplasm) | Melibiose [extracellular space] <-> Melibiose [periplasm] | several | - | - | -
Magnesium (Mg+2) transport via diffusion (extracellular to periplasm) | Magnesium [extracellular space] <-> Magnesium [periplasm] | several | - | - | -
Ammonia transport via diffusion (extracellular to periplasm) | Ammonium [extracellular space] <-> Ammonium [periplasm] | several | - | none (spontaneous) | -
Nickel transport via diffusion (extracellular to periplasm) | Nickel [extracellular space] <-> Nickel [periplasm] | several | - | - | -
Ornithine transport via diffusion (extracellular to periplasm) | Ornithine [extracellular space] <-> Ornithine [periplasm] | several | - | - | -
Raffinose transport transport via diffusion extracellular to periplasm | Raffinose [extracellular space] <-> Raffinose [periplasm] | several | - | WP_092463485.1 | -
Spermidine transport via diffusion (extracellular to periplasm) | Spermidine [extracellular space] <-> Spermidine [periplasm] | several | - | - | -
Sucrose transport transport via diffusion (extracellular to periplasm) | Sucrose [extracellular space] <-> Sucrose [periplasm] | several | - | - | -
Sucrose transport via permease | Sucrose [periplasm] -> Sucrose [cytosol] | several | - | WP_092463225.1 | -
L-threonine transport via diffusion (extracellular to periplasm) | L-Threonine [extracellular space] <-> L-Threonine [periplasm] | several | - | - | -
D-xylose transport via diffusion (extracellular to periplasm) | D-Xylose [extracellular space] <-> D-Xylose [periplasm] | several | - | - | -
L-xylulose transport via diffusion (extracellular to periplasm) | L-Xylulose [extracellular space] <-> L-Xylulose [periplasm] | several | - | - | -

Genes: WP_092463485.1, WP_092463225.1